Organism: Mastacembelus armatus. Proteins placed by automatic annotation (unreviewed entries).

Sub-pathway: UMP from uridine
Step 1 of 1: uridine/cytidine kinase (EC 2.7.1.48). Genes: ENSMAMG00000001099.2 (A0A3Q3KVU8), ENSMAMG00000010803.2 (A0A3Q3LRX1), ENSMAMG00000019258.2 (A0A3Q3N8S7), ENSMAMG00000024252.2 (A0A3Q3NP75), ENSMAMG00000007620.2 (A0A3Q3RVN8), ENSMAMG00000018082.2 (A0A3Q3SLT7)
  uridine + ATP = UMP + ADP + H(+) [RHEA:16825]
  cytidine + ATP = CMP + ADP + H(+) [RHEA:24674]
Step 1 of 1: uridine/cytidine kinase (EC 2.7.1.48). Genes: ENSMAMG00000010803.2 (A0A3Q3LRT9), ENSMAMG00000019258.2 (A0A3Q3N8U3), ENSMAMG00000001099.2 (A0A7N8WWT2), ENSMAMG00000024252.2 (A0A7N8X4P3), ENSMAMG00000007620.2 (A0A7N8X9T2)
  cytidine + ATP = CMP + ADP + H(+) [RHEA:24674]
  uridine + ATP = UMP + ADP + H(+) [RHEA:16825]

Sub-pathway: uracil from uridine (phosphorylase route)
Step 1 of 1: uridine phosphorylase (EC 2.4.2.3); pyrimidine-nucleoside phosphorylase (EC 2.4.2.2). Genes: ENSMAMG00000011929.2 (A0A3Q3M4U1), ENSMAMG00000002582.2 (A0A3Q3RKT2)
  uridine + phosphate = alpha-D-ribose 1-phosphate + uracil [RHEA:24388]

Pathway: UMP biosynthesis via salvage pathway (pyrimidine metabolism) in Mastacembelus armatus.
